Organism: Oriolus oriolus. Proteins placed by automatic annotation (unreviewed entries).

Member: dihydropyrimidine dehydrogenase (NADP(+)) (EC 1.3.1.2). Genes: Dpyd (ORIORI_R13313, A0A7L1P5Z8)
  5,6-dihydrothymine + NADP(+) = thymine + NADPH + H(+) [RHEA:58284]
  5,6-dihydrouracil + NADP(+) = uracil + NADPH + H(+) [RHEA:18093]

Pathway: beta-alanine biosynthesis (amino-acid biosynthesis) in Oriolus oriolus.
